# Ascorbate and aldarate metabolism - Candidatus Nanopelagicus hibericus
KEGG pathway nhi00053
Organism: Candidatus Nanopelagicus hibericus (Prokaryotes > Bacteria > Actinomycetota > Nanopelagicus)
Projected from a reference pathway through KEGG orthologs, so not all of it need apply to this organism.
Only part of this genome's gene assignments is listed here.
Class: Metabolism > Carbohydrate metabolism

Reactions
- D-Glucuronolactone <=> D-Glucarate. D-Glucuronolactone + NAD+ + 2 H2O <=> D-Glucarate + NADH + H+ (R02957, EC 1.2.1.3). Catalysed by aldehyde dehydrogenase (NAD+): B1s21160_00985.
- 2,5-Dioxopentanoate <=> 2-Oxoglutarate. 2,5-Dioxopentanoate + NADP+ + H2O <=> 2-Oxoglutarate + NADPH + H+ (R00264, EC 1.2.1.3). Catalysed by aldehyde dehydrogenase (NAD+): B1s21160_00985.
- 2-Dehydro-3-deoxy-D-xylonate <=> 2,5-Dioxopentanoate. 2-Dehydro-3-deoxy-D-xylonate <=> 2,5-Dioxopentanoate + H2O (R09186, EC 4.2.1.141). Catalysed by 2-dehydro-3-deoxy-D-arabinonate dehydratase: B1s21160_01625.
- L-Arabinonate <=> 2-Dehydro-3-deoxy-L-arabinonate. L-Arabinonate <=> 2-Dehydro-3-deoxy-L-arabinonate + H2O (R02522, EC 4.2.1.25). Catalysed by L-arabonate dehydrase: B1s21160_04780.
